phaeogem Pleurocladia lacustris: heme degradation I
Organism: Pleurocladia lacustris
5 reactions and 25 genes.

reaction | equation | compartment | EC | gene rule | PMID
BILIVERDIN-REDUCTASE-RXN: Bilirubin:NAD+ oxidoreductase | (Z,Z)-biliverdin-IX α + NAD(P)H + H+ → NAD(P)+ + (Z,Z)-bilirubin-IX α | cytosol | - | P_lacustris_contig2263_6747_1 | -
RXN-19358 | UDP-α-D-glucuronate + (Z,Z)-bilirubin-IX α → UDP + C8-β-glucuronosyl-bilirubin-IX α | cytosol | - | (P_lacustris_contig79_14481_1) or (P_lacustris_contig520_11603_1) or (P_lacustris_contig36_9430_1 and P_lacustris_contig1708_4467_1) or (P_lacustris_contig225_6685_1) or (P_lacustris_contig1390_2731_1) or (P_lacustris_contig41_10141_1) or (P_lacustris_contig678_13381_1) or (P_lacustris_contig84_14942_1) or (P_lacustris_contig1515_3455_1) or (P_lacustris_contig136_2539_1) or (P_lacustris_contig76_14207_1) or (P_lacustris_contig798_14538_1) or (P_lacustris_contig1397_2758_1) or (P_lacustris_contig1466_3186_1) or (P_lacustris_contig164_4094_1) or (P_lacustris_contig243_7318_1) or (P_lacustris_contig756_14167_1) or (P_lacustris_contig36_9430_1 and P_lacustris_contig1390_2731_1 and P_lacustris_contig84_14942_1 and P_lacustris_contig1515_3455_1 and P_lacustris_contig79_14481_1 and P_lacustris_contig1708_4467_1) or (P_lacustris_contig1070_630_1) or (P_lacustris_contig1655_4183_1) or (P_lacustris_contig585_12331_1) or (P_lacustris_contig1112_933_1) or (P_lacustris_contig253_7611_1) or (P_lacustris_contig98_16120_1) | -
RXN-19360 | UDP-α-D-glucuronate + C8-β-glucuronosyl-bilirubin-IX α → UDP + bis(β-glucosyluronate)bilirubin-IX α | cytosol | - | (P_lacustris_contig225_6685_1) or (P_lacustris_contig36_9430_1 and P_lacustris_contig1708_4467_1) or (P_lacustris_contig41_10141_1) or (P_lacustris_contig136_2539_1) or (P_lacustris_contig678_13381_1) or (P_lacustris_contig520_11603_1) or (P_lacustris_contig76_14207_1) or (P_lacustris_contig1390_2731_1) or (P_lacustris_contig243_7318_1) or (P_lacustris_contig79_14481_1) or (P_lacustris_contig756_14167_1) or (P_lacustris_contig36_9430_1 and P_lacustris_contig1390_2731_1 and P_lacustris_contig84_14942_1 and P_lacustris_contig1515_3455_1 and P_lacustris_contig79_14481_1 and P_lacustris_contig1708_4467_1) or (P_lacustris_contig84_14942_1) or (P_lacustris_contig1515_3455_1) or (P_lacustris_contig1070_630_1) or (P_lacustris_contig1655_4183_1) or (P_lacustris_contig585_12331_1) or (P_lacustris_contig798_14538_1) or (P_lacustris_contig1466_3186_1) or (P_lacustris_contig1397_2758_1) or (P_lacustris_contig1112_933_1) or (P_lacustris_contig164_4094_1) or (P_lacustris_contig253_7611_1) or (P_lacustris_contig98_16120_1) | -
RXN-19359 | UDP-α-D-glucuronate + (Z,Z)-bilirubin-IX α → C12-β-glucuronosyl-bilirubin-IX α + UDP | cytosol | - | (P_lacustris_contig136_2539_1) or (P_lacustris_contig79_14481_1) or (P_lacustris_contig76_14207_1) or (P_lacustris_contig36_9430_1 and P_lacustris_contig1708_4467_1) or (P_lacustris_contig225_6685_1) or (P_lacustris_contig1390_2731_1) or (P_lacustris_contig84_14942_1) or (P_lacustris_contig798_14538_1) or (P_lacustris_contig520_11603_1) or (P_lacustris_contig1397_2758_1) or (P_lacustris_contig1466_3186_1) or (P_lacustris_contig164_4094_1) or (P_lacustris_contig1515_3455_1) or (P_lacustris_contig41_10141_1) or (P_lacustris_contig678_13381_1) or (P_lacustris_contig243_7318_1) or (P_lacustris_contig756_14167_1) or (P_lacustris_contig36_9430_1 and P_lacustris_contig1390_2731_1 and P_lacustris_contig84_14942_1 and P_lacustris_contig1515_3455_1 and P_lacustris_contig79_14481_1 and P_lacustris_contig1708_4467_1) or (P_lacustris_contig1070_630_1) or (P_lacustris_contig1655_4183_1) or (P_lacustris_contig585_12331_1) or (P_lacustris_contig1112_933_1) or (P_lacustris_contig253_7611_1) or (P_lacustris_contig98_16120_1) | -
RXN-19361 | UDP-α-D-glucuronate + C12-β-glucuronosyl-bilirubin-IX α → UDP + bis(β-glucosyluronate)bilirubin-IX α | cytosol | - | (P_lacustris_contig41_10141_1) or (P_lacustris_contig1390_2731_1) or (P_lacustris_contig36_9430_1 and P_lacustris_contig1708_4467_1) or (P_lacustris_contig678_13381_1) or (P_lacustris_contig225_6685_1) or (P_lacustris_contig520_11603_1) or (P_lacustris_contig84_14942_1) or (P_lacustris_contig1515_3455_1) or (P_lacustris_contig136_2539_1) or (P_lacustris_contig79_14481_1) or (P_lacustris_contig76_14207_1) or (P_lacustris_contig798_14538_1) or (P_lacustris_contig1397_2758_1) or (P_lacustris_contig1466_3186_1) or (P_lacustris_contig164_4094_1) or (P_lacustris_contig243_7318_1) or (P_lacustris_contig756_14167_1) or (P_lacustris_contig36_9430_1 and P_lacustris_contig1390_2731_1 and P_lacustris_contig84_14942_1 and P_lacustris_contig1515_3455_1 and P_lacustris_contig79_14481_1 and P_lacustris_contig1708_4467_1) or (P_lacustris_contig1070_630_1) or (P_lacustris_contig1655_4183_1) or (P_lacustris_contig585_12331_1) or (P_lacustris_contig1112_933_1) or (P_lacustris_contig253_7611_1) or (P_lacustris_contig98_16120_1) | -